Pathway: TGF-beta signaling pathway - Rissa tridactyla (black-legged kittiwake)
KEGG pathway rtd04350
Organism: Rissa tridactyla (black-legged kittiwake) (Eukaryotes > Animals > Birds > other Neoaves)
Projected from a reference pathway through KEGG orthologs, so not all of it need apply to this organism.
Class: Environmental Information Processing > Signal transduction

[Interactions and regulation (reference wiring, genes placed by orthology)]
* BMP4/BMP6/128900642 [BMP2] activates BMPR1A/BMPR1B/ACVR1.
* BMPR1A/BMPR1B/ACVR1 activates SMAD1/SMAD5/SMAD9 by phosphorylation.
* BMPR1A/BMPR1B/ACVR1 binds BMPR2/ACVR2A and the complex of HJV + NEO1.
* INHBB activates BMPR1A/BMPR1B/ACVR1.
* The complex of Fe3+ + 128911940 [TF] activates TFRC.
* Fe3+ binds 128911940 [TF].
* NEO1 binds HJV.
* RGMA/RGMB/128902014 [RGMB] binds BMPR1A/BMPR1B/ACVR1.
* GREM2/GREM1 inhibits BMP4 group (BMP4, BMP5, BMP6, BMP7, BMP8A, GDF5, GDF6, GDF7, AMH, 128900642 [BMP2]).
* BMP4 group activates BMPR2.
* NBL1 inhibits BMP4 group.
* CHRD inhibits BMP4 group.
* BMP4/128900642 [BMP2] activates BMPR1A/BMPR1B/ACVR1.
* NOG/128913899 [NOG] inhibits BMP4 group.
* BAMBI inhibits BMPR1A/BMPR1B/ACVR1.
* SMAD1/SMAD5/SMAD9 induces expression of ID1/ID2/ID4.
* MAPK1 inhibits SMAD1/SMAD5/SMAD9 and SMAD3/128902009 [SMAD2].
* TMEM53 inhibits SMAD1/SMAD5/SMAD9.
* LEMD3 inhibits SMAD1/SMAD5/SMAD9 and SMAD3/128902009 [SMAD2].
* THBS1 inhibits LTBP1.
* LTBP1 inhibits TGFB2/TGFB3.
* TGFB2/TGFB3 activates TGFBR2/128912523 [TGFBR2].
* TGFBR2/128912523 [TGFBR2] activates RHOA and PPP2CB/PPP2CA.
* PPP2CB/PPP2CA activates RPS6KB1 by dephosphorylation.
* RHOA activates ROCK1.
* DCN inhibits TGFB2/TGFB3.
* IFNG indirectly activates SMAD6/128900879 [SMAD6]/128902097 [SMAD7].
* SMAD6/128900879 [SMAD6]/128902097 [SMAD7] inhibits SMAD3/128902009 [SMAD2] and SMAD1/SMAD5/SMAD9.
* SMAD6/128900879 [SMAD6]/128902097 [SMAD7] binds SMURF1/SMURF2.
* SMURF1/SMURF2 inhibits the complex of TGFBR2/128912523 [TGFBR2] + TGFBR1.
* BAMBI inhibits TGFBR1.
* TGFBR1 activates SMAD3/128902009 [SMAD2] by phosphorylation.
* ZFYVE16/ZFYVE9 dissociates from SMAD3/128902009 [SMAD2].
* SMAD3/128902009 [SMAD2] activates the complex of TFDP1 + E2F5/E2F4 + RBL1.
* The complex of TFDP1 + E2F5/E2F4 + RBL1 represses expression of MYC.
* MYC inhibits CDKN2B/128903034 [CDKN2B].
* The complex of SKP1 + CUL1 + RBX1 inhibits SMAD3/128902009 [SMAD2].
* SKI binds the complex of NCOR1 + SKIL + HDAC2/HDAC1 + SIN3A.
* FMOD inhibits TGFB2/TGFB3.
* LRRC32/NRROS/128915291 [LRRC32] activates TGFB2/TGFB3 by binding.
* TGIF1/TGIF2 inhibits SMAD3/128902009 [SMAD2].
* The complex of SP1 + EP300/CREBBP induces expression of CDKN2B/128903034 [CDKN2B].
* FST/128902124 [FST] inhibits INHBA group (INHBA, INHBB, 128901345 [INHBC], 128901295 [INHBE]).
* INHBA group activates ACVR2A/ACVR2B.
* INHBA group inhibits TGFB2/TGFB3 and NODAL.
* NODAL activates ACVR2A/ACVR2B.
* LEFTY1 inhibits TGFB2/TGFB3 and NODAL.
* BAMBI inhibits ACVR1/ACVR1B.
* ACVR1/ACVR1B activates SMAD3/128902009 [SMAD2] by phosphorylation.
* ACVR1B/ACVR1C activates SMAD3/128902009 [SMAD2] by phosphorylation.
* SMAD3/128902009 [SMAD2] induces expression of PITX2.

[Genes]
* SKP1 (128915934): S-phase kinase-associated protein 1 [K03094]
* CUL1 (128906342): cullin-1 isoform X1 [K03347]
* RBX1 (128901312): E3 ubiquitin-protein ligase RBX1 [K03868; EC 2.3.2.32]
* MAPK1 (128917291): mitogen-activated protein kinase 1 [K04371; EC 2.7.11.24]
* MYC (128906254): myc proto-oncogene protein [K04377]
* PPP2CB (128910009): serine\/threonine-protein phosphatase 2A catalytic subunit beta isoform [K04382; EC 3.1.3.16]
* PPP2CA (128916091): serine\/threonine-protein phosphatase 2A catalytic subunit alpha isoform [K04382; EC 3.1.3.16]
* TGFBR2 (128905385): TGF-beta receptor type-2 [K04388; EC 2.7.11.30]
* 128912523: TGF-beta receptor type-2-like [K04388; EC 2.7.11.30]
* EP300 (128905360): histone acetyltransferase p300 [K04498; EC 2.3.1.48]
* CREBBP (128914368): CREB-binding protein isoform X1 [K04498; EC 2.3.1.48]
* 128902009: mothers against decapentaplegic homolog 2 isoform X1 [K04500]
* RHOA (128915830): transforming protein RhoA [K04513]
* ROCK1 (128904857): rho-associated protein kinase 1 isoform X1 [K04514; EC 2.7.11.39]
* NCOR1 (128912791): nuclear receptor corepressor 1 isoform X1 [K04650]
* CHRD (128911741): chordin [K04657]
* 128913899: noggin [K04658]
* NOG (128917998): noggin [K04658]
* DCN (128901844): decorin [K04660]
* 128902124: follistatin-like [K04661]
* FST (128902994): follistatin [K04661]
* BMP4 (128908746): bone morphogenetic protein 4 [K04662]
* BMP5 (128907885): bone morphogenetic protein 5 [K04663]
* GDF5 (128916562): growth differentiation factor 5 [K04664]
* AMH (128900534): anti-mullerian hormone [K04665]
* NODAL (128900048): nodal [K04666]
* INHBA (128906274): inhibin beta A chain [K04667]
* LEFTY1 (128906781): left-right determination factor [K04668]
* ACVR2A (128912250): activin receptor type-2A [K04670; EC 2.7.11.30]
* BMPR2 (128912458): bone morphogenetic protein receptor type-2 isoform X1 [K04671; EC 2.7.11.30]
* BMPR1A (128911672): bone morphogenetic protein receptor type-1A [K04673; EC 2.7.11.30]
* TGFBR1 (128905077): TGF-beta receptor type-1 isoform X1 [K04674; EC 2.7.11.30]
* ACVR1 (128912533): activin receptor type-1 [K04675; EC 2.7.11.30]
* SMAD1 (128910680): mothers against decapentaplegic homolog 1 [K04676]
* 128900879: mothers against decapentaplegic homolog 6 [K04677]
* SMAD6 (128915074): mothers against decapentaplegic homolog 6 [K04677]
* SMURF1 (128913674): E3 ubiquitin-protein ligase SMURF1 isoform X1 [K04678; EC 2.3.2.26]
* SMURF2 (128917815): E3 ubiquitin-protein ligase SMURF2 isoform X1 [K04678; EC 2.3.2.26]
* ZFYVE16 (128902150): zinc finger FYVE domain-containing protein 16 isoform X1 [K04679]
* ZFYVE9 (128913730): zinc finger FYVE domain-containing protein 9 isoform X1 [K04679]
* ID1 (128916557): DNA-binding protein inhibitor ID1 [K04680]
* RBL1 (128916512): retinoblastoma-like protein 1 [K04681]
* E2F5 (128905222): transcription factor E2F4/5 [K04682]
* E2F4 (128909134): transcription factor E2F4/5 [K04682]
* TFDP1 (128912384): transcription factor Dp-1 [K04683]
* SP1 (128903816): transcription factor Sp1 [K04684]
* 128903034: cyclin-dependent kinase inhibitor 2B [K04685]
* CDKN2B (128903036): cyclin-dependent kinase inhibitor 2B [K04685]
* PITX2 (128910653): paired-like homeodomain transcription factor 2 [K04686]
* IFNG (128917981): interferon gamma [K04687]
* RPS6KB1 (128912373): ribosomal protein S6 kinase beta-1 [K04688; EC 2.7.11.1]
* HDAC2 (128907110): histone deacetylase 2 [K06067; EC 3.5.1.98]
* HDAC1 (128919003): histone deacetylase 1 [K06067; EC 3.5.1.98]
* TFRC (128911000): transferrin receptor protein 1 [K06503]
* NEO1 (128914720): neogenin [K06766]
* FBN1 (128914778): fibrillin 1 [K06825]
* 128902014: RGM domain family member B [K06847]
* RGMB (128902986): RGM domain family member B [K06847]
* FMOD (128900305): fibromodulin [K08121]
* BAMBI (128905553): BMP and activin membrane-bound inhibitor [K10162]
* SIN3A (128914624): paired amphipathic helix protein Sin3a [K11644]
* TGFB2 (128907397): transforming growth factor beta-2 [K13376]
* TGFB3 (128908670): transforming growth factor beta-3 [K13377]
* ACVR1B (128901236): activin receptor type-1B [K13567; EC 2.7.11.30]
* ACVR1C (128912991): activin receptor type-1C isoform X1 [K13568; EC 2.7.11.30]
* BMPR1B (128910293): bone morphogenetic protein receptor type-1B isoform X1 [K13578; EC 2.7.11.30]
* ACVR2B (128905680): activin receptor type-2B [K13596; EC 2.7.11.30]
* 128911940: ovotransferrin-like [K14736]
* BMP6 (128905599): bone morphogenetic protein 6 [K16620]
* BMP7 (128916813): bone morphogenetic protein 7 [K16621]
* BMP8A (128918886): bone morphogenetic protein 8 [K16622]
* SMAD5 (128916102): mothers against decapentaplegic homolog 5 [K16790]
* SMAD9 (128913396): mothers against decapentaplegic homolog 9 [K16791]
* THBS1 (128909334): thrombospondin 1 [K16857]
* ID2 (128907841): DNA-binding protein inhibitor ID2 [K17693]
* ID4 (128906366): DNA-binding protein inhibitor ID4 [K17695]
* SKIL (128911691): Ski-like protein [K18499]
* TGIF1 (128906146): homeobox protein TGIF1 [K19383]
* LEMD3 (128905438): inner nuclear membrane protein Man1 [K19410]
* TGIF2 (128916795): homeobox protein TGIF2 [K19553]
* NBL1 (128918297): neuroblastoma suppressor of tumorigenicity 1 [K19558]
* LTBP1 (128907627): latent-transforming growth factor beta-binding protein 1 isoform X1 [K19559]
* 128902097: mothers against decapentaplegic homolog 7-like isoform X1 [K19631]
* GDF6 (128905538): growth differentiation factor 6 [K20012]
* GDF7 (128907389): growth differentiation factor 7 [K20013]
* 128900642: bone morphogenetic protein 2-like [K21283]
* INHBB (128912684): inhibin beta B chain [K22687]
* 128901345: inhibin beta C chain [K22688]
* 128901295: inhibin beta E chain [K22689]
* RGMA (128915246): repulsive guidance molecule A [K23096]
* HJV (128901114): hemojuvelin [K23100]
* GREM2 (128907551): gremlin [K23318]
* GREM1 (128908186): gremlin [K23318]
* THSD4 (128914640): thrombospondin type-1 domain-containing protein 4 isoform X1 [K23377]
* SMAD3 (128914494): mothers against decapentaplegic homolog 3 [K23605]
* LRRC32 (128904236): transforming growth factor beta activator LRRC32 [K26316]
* 128915291: transforming growth factor beta activator LRRC32 [K26316]
* NRROS (128911829): transforming growth factor beta activator LRRC33 [K26317]
* SKI (128918249): Ski oncogene [K26503]
* TMEM53 (128914171): transmembrane protein 53 [K28359]
